Organism: Lolium perenne
Source: MapMan bin assignment (PLAZA 5.0)

Genes assigned to this bin (2):
- V3.Lp_chr4_0G17584
- V3.Lp_chr6_0G5516

MapMan bin: External stimuli response > temperature > heat response > organellar chaperone (Clp-p/Clp-m)
Identifier: 26.4.2.4
Parent bin: External stimuli response > temperature > heat response
